MapMan bin: Vesicle trafficking > post-Golgi trafficking > clathrin coated vesicle (CCV) machinery > AP-3 cargo adaptor complex > medium subunit mu (AP3M)
Species: Miscanthus sinensis
Database: MapMan bin assignment (PLAZA 5.0)
Identifier: 22.3.1.4.3
Parent bin: Vesicle trafficking > post-Golgi trafficking > clathrin coated vesicle (CCV) machinery > AP-3 cargo adaptor complex

Genes assigned to this bin (2):
- Misin08G013900
- Misin07G018800
